Organism: Oryza alta
Source: MapMan bin assignment (PLAZA 5.0)

CAF1 complex (13):
GWHGAZTO042979, GWHGAZTO006411, GWHGAZTO090645, GWHGAZTO046356, GWHGAZTO004662, GWHGAZTO052508, GWHGAZTO098914, GWHGAZTO025685, GWHGAZTO090644, GWHGAZTO058747, GWHGAZTO075632, GWHGAZTO093285, GWHGAZTO057030

FACT complex (8):
GWHGAZTO014751, GWHGAZTO028968, GWHGAZTO033061, GWHGAZTO040889, GWHGAZTO053571, GWHGAZTO066342, GWHGAZTO078581, GWHGAZTO082088

HIRA complex (9):
GWHGAZTO099188, GWHGAZTO076013, GWHGAZTO083826, GWHGAZTO034914, GWHGAZTO006299, GWHGAZTO052801, GWHGAZTO058636, GWHGAZTO083825, GWHGAZTO026036

Subgroup 4 (4):
GWHGAZTO004431, GWHGAZTO036073, GWHGAZTO056773, GWHGAZTO085016

Subgroup 5 (2):
GWHGAZTO089550, GWHGAZTO041853

Subgroup 6 (6):
GWHGAZTO085827, GWHGAZTO004676, GWHGAZTO084882, GWHGAZTO035940, GWHGAZTO036936, GWHGAZTO057051

Subgroup 7 (4):
GWHGAZTO079607, GWHGAZTO070789, GWHGAZTO029913, GWHGAZTO019182

MapMan bin: Chromatin organisation > histone chaperone activities
Identifier: 12.2
Parent bin: Chromatin organisation
Child terms with annotated genes: Chromatin organisation > histone chaperone activities > CAF1 histone chaperone complex (13); Chromatin organisation > histone chaperone activities > FACT histone chaperone complex (8); Chromatin organisation > histone chaperone activities > HIRA histone chaperone complex (9); Chromatin organisation > histone chaperone activities > histone chaperone (ASF1) (4); Chromatin organisation > histone chaperone activities > histone chaperone (NASP) (2); Chromatin organisation > histone chaperone activities > histone chaperone (NAP) (6); Chromatin organisation > histone chaperone activities > histone chaperone (NRP) (4)
